EMBL GEMs Blastococcus saxobsidens DD2, a genome-scale metabolic model of Blastococcus saxobsidens DD2: subsystems with one or two reactions
The model file names no subsystems; reactions are grouped by the subsystem or pathway that their identifiers have in BiGG, VMH, KEGG or MetaCyc, so a group may be only a fragment of its pathway.

- CoA + 3-Oxoadipyl-CoA → Acetyl-CoA + Succinyl-CoA in the cytosol. 3-oxoadipyl-CoA thiolase (EC 2.3.1.174), encoded by WP_014373954.1 or WP_014377342.1 or WP_014378059.1.
Subsystem: Benzoate degradation

- N-Acetyl-D-glucosamine 6-phosphate ⇌ N-Acetyl-D-glucosamine 1-phosphate in the cytosol. Phosphoacetylglucosamine mutase (EC 5.4.2.3), encoded by WP_014377952.1.
Subsystem: Aminosugars metabolism

- ATP + CoA + Propionate (n-C3:0) → AMP + Propanoyl-CoA + Diphosphate in the cytosol. Acetyl-CoA synthase (propionate) (EC 6.2.1.17), encoded by WP_014374402.1 or WP_014378411.1.
- ATP + Bicarbonate + Propanoyl-CoA → ADP + H+ + (S)-Methylmalonyl-CoA + Phosphate in the cytosol. Propionyl-CoA carboxylase (EC 6.4.1.3), encoded by WP_014375113.1 and WP_085972534.1.
Subsystem: Propanoate metabolism

- Acetyl phosphate + H2O → Acetate + H+ + Phosphate in the cytosol. Acylphosphatase (2) (EC 3.6.1.7), encoded by WP_041776664.1.
Subsystem: Pyruvate Met

- DAMP + DATP ⇌ 2 DADP in the cytosol. Adenylate kinase (d form), encoded by WP_014377972.1.
- ATP + H+ + Sulfate → Adenosine 5'-phosphosulfate + Diphosphate in the cytosol. Sulfate adenylyltransferase (EC 2.7.7.4), encoded by WP_014378225.1 and WP_014378226.1.
Subsystem: Nucleotides

- Adenosine + GTP → AMP + GDP + H+ in the cytosol. Adenosine kinase, encoded by WP_014375966.1.
- Adenosine + DGTP → AMP + DGDP + H+ in the cytosol. Adenosine kinase, encoded by WP_014375966.1.
Subsystem: Purine synthesis

- Acetamide [extracellular space] ⇌ Acetamide [cytosol]. Acetamide transport, extracellular, no gene assigned.
Subsystem: Transport of unknown mechanism

- 5-amino-1-(5-phospho-D-ribosyl)imidazole + 2 H+ → 4-Amino-5-hydroxymethyl-2-methylpyrimidine + Glycolaldehyde + Phosphate in the cytosol. 4 amino 5 hydroxymethyl 2 methylpyrimidine synthetase, no gene assigned.
Subsystem: Thiamine metabolism

- 5-amino-1-(5-phospho-D-ribosyl)imidazole + CO2 ⇌ 5-amino-1-(5-phospho-D-ribosyl)imidazole-4-carboxylate + H+ in the cytosol. Phosphoribosylaminoimidazole carboxylase (EC 4.1.1.21), encoded by (WP_014377811.1 and WP_041775850.1) or (WP_014377839.1 and WP_041775850.1).
Subsystem: IMP Biosynthesis

- L-Alanine + H2O + NAD+ → H+ + NADH + Ammonium + Pyruvate in the cytosol. L-alanine dehydrogenase (EC 1.4.1.1), encoded by WP_014376257.1.
- N2-Acetyl-L-ornithine + L-Glutamate ⇌ N-Acetyl-L-glutamate + Ornithine in the cytosol. Ornithine transacetylase (EC 2.3.1.35), encoded by WP_014375774.1 or WP_014376227.1.
Subsystem: Amino Acid Metabolism

- D-Glyceraldehyde + H+ + NADPH → Glycerol + NADP+ in the cytosol. Alcohol dehydrogenase  glycerol  NADP (EC 1.1.1.72), encoded by WP_014374528.1 or WP_041776153.1.
- D-Glyceraldehyde + H2O + NAD+ → (R)-Glycerate + 2 H+ + NADH in the cytosol. D-Glyceraldehyde dehydrogenase (EC 1.2.1.3), encoded by WP_014377883.1.
Subsystem: Glycerolipid metabolism

- H+ + NADH + Propanal ⇌ NAD+ + 1-Propanol in the cytosol. Alcohol dehydrogenase Propanal (EC 1.1.1.202), no gene assigned.
- CoA + NAD+ + Propanal ⇌ H+ + NADH + Propanoyl-CoA in the cytosol. Methylmalonate-semialdehyde dehydrogenase (propanol) (EC 1.2.1.87), no gene assigned.
Subsystem: 1 2 Propanediol Catabolism

- H2O + Acetamide → Acetate + Ammonium in the cytosol. Amidase (EC 3.5.1.4), encoded by WP_083878020.1.
- Choline + NAD+ → Betaine aldehyde + H+ + NADH in the cytosol. Choline dehydrogenase (EC 1.1.1.1), encoded by WP_014377348.1.
Subsystem: Other Amino Acid Metabolism

- 2-Demethylmenaquinone 8 + S-Adenosyl-L-methionine + H+ → S-Adenosyl-L-homocysteine + Menaquinol 8 in the cytosol. S-adenosylmethione:2-demthylmenaquinone methyltransferase (menaquinone 8), encoded by WP_014378130.1.
Subsystem: Ubiquinone Biosynthesis

- Betaine aldehyde + H2O + NAD+ → Glycine betaine + 2 H+ + NADH in the cytosol. Betaine-aldehyde dehydrogenase (EC 1.2.1.8), encoded by WP_014377347.1 or WP_014377884.1.
- Glycine + H+ + Lipoylprotein → CO2 + S Aminomethyldihydrolipoylprotein in the cytosol. Glycine-cleavage complex (EC 1.4.4.2), encoded by WP_051005172.1.
Subsystem: Glycine, serine and threonine metabolism

- Betaine aldehyde + H2O + NADP+ → Glycine betaine + 2 H+ + NADPH in the cytosol. Betaine-aldehyde dehydrogenase (EC 1.2.1.8), encoded by WP_014377347.1 or WP_014377884.1.
Subsystem: Alternate Carbon and Nitrogen source, Amines and Polyamines Metabolism

- NAD+ + R R 2 3 Butanediol ⇌ H+ + NADH + R Acetoin in the cytosol. R R  butanediol dehydrogenase (EC 1.1.1.4), encoded by WP_014376275.1.
- CO2 + H2O ⇌ H+ + Bicarbonate in the cytosol. HCO3 equilibration reaction (EC 4.2.1.1), encoded by WP_014377955.1 (can also be spontaneous).
Subsystem: Butanoate metabolism

- O2 + Catechol → 2-Hydroxymuconate semialdehyde in the cytosol. Catechol 2 3 dioxygenase (EC 1.13.11.2), encoded by WP_014376366.1.
- H2O + 2-Hydroxymuconate semialdehyde → Formate + 2 H+ + 2-Oxopent-4-enoate in the cytosol. 2 hydroxymuconic semi aldehyde (EC 3.7.1.9), encoded by WP_014374400.1.
Subsystem: Aromatic Compounds Degradation, Toluene Pathway

- 2-Dehydro-3-deoxy-D-gluconate [extracellular space] + H+ [extracellular space] ⇌ 2-Dehydro-3-deoxy-D-gluconate [cytosol] + H+ [cytosol]. 2-dehydro-3-deoxy-D-gluconate transport via proton symport, reversible, no gene assigned.
- H+ [extracellular space] + D-Sorbitol [extracellular space] → H+ [cytosol] + D-Sorbitol [cytosol]. D sorbitol transport in via proton symport, no gene assigned.
Subsystem: Secondary transporters

- Dihydroneopterin → Glycolaldehyde + 2 Amino 4 hydroxy 6 hydroxymethyl 7 8 dihydropteridine in the cytosol. Dihydroneopterin aldolase, no gene assigned.
Subsystem: Folate biosynthesis

- (S)-Dihydroorotate + Menaquinone 6 ⇌ Orotate + Menaquinol 6 in the cytosol. DHORD3 (EC 1.3.3.1), no gene assigned.
Subsystem: UTP/CTP de novo Synthesis

- CoA + 2 H2O + 1,2-Dihydroxy-1,2-dihydrophenylacetyl-CoA → (3S)-3-Hydroxyadipyl-CoA + Acetyl-CoA + H+ + H2 in the cytosol. 1,2-Dihydroxy-1,2-dihydrophenylacetyl-CoA Hydratase/Isomerase/Ketothiolase complex, encoded by (WP_014373954.1 and WP_014374905.1 and WP_041775972.1) or (WP_014373954.1 and WP_014376334.1 and WP_041775938.1).
Subsystem: Phenylacetyl-CoA pathway

- GTP + 3 H2O → Formate + 2 H+ + Diphosphate + 2 5 Diamino 6 hydroxy 4 5 phosphoribosylamino pyrimidine in the cytosol. GTP cyclohydrolase II, encoded by WP_014375268.1 or WP_014376167.1.
- H+ + H2O + 2 5 Diamino 6 hydroxy 4 5 phosphoribosylamino pyrimidine → 5-Amino-6-(5'-phosphoribosylamino)uracil + Ammonium in the cytosol. Diaminohydroxyphosphoribosylaminopyrimidine deaminase, encoded by WP_014376165.1.
Subsystem: Riboflavin metabolism

- Dodecanoyl-ACP (n-C12:0ACP) + 2 H+ + Malonyl-[acyl-carrier protein] + NADPH → Acyl carrier protein + CO2 + H2O + NADP+ + Cis-tetradec-7-enoyl-[acyl-carrier protein] (n-C14:1) in the cytosol. Fatty acid biosynthesis (n-C14:1), no gene assigned.
Subsystem: Fatty acid synthesis

- D-Fructose 1-phosphate ⇌ Dihydroxyacetone phosphate + D-Glyceraldehyde in the cytosol. D Fructose 1 phosphate D glyceraldehyde 3 phosphate lyase (EC 4.1.2.13), encoded by WP_014376899.1.
- NAD+ + D-Sorbitol → D-Fructose + H+ + NADH in the cytosol. D sorbitol dehydrogenase  D fructose producing (EC 1.1.1.15), encoded by WP_014376278.1 or WP_014376279.1 or WP_014376553.1.
Subsystem: Fructose and mannose metabolism

- H+ + NADP+ + 2 Reduced ferredoxin ⇌ NADPH + 2 Oxidized ferredoxin in the cytosol. Ferredoxin---NADP+ reductase (EC 1.18.1.2), no gene assigned.
- H+ + NADPH + 0.5 O2 → H2O + NADP+ in the cytosol. Mehler reaction (EC 1.6.3.2), encoded by WP_014378625.1.
Subsystem: Photosynthesis

- NADP+ + Reduced ferredoxin ⇌ H+ + NADPH + Oxidized ferredoxin in the cytosol. FRDO (EC 1.18.1.2), encoded by WP_083878071.1 and WP_083878188.1.
- D-Lactate + Menaquinone 6 → Pyruvate + Menaquinol 6 in the cytosol. LDH D1, encoded by WP_041776517.1.
Subsystem: Respiratory chain

- 5,6,7,8-Tetrahydrofolate + S Aminomethyldihydrolipoylprotein → 5,10-Methylenetetrahydrofolate + Ammonium + Dihydrolipolprotein in the cytosol. Glycine cleavage complex (EC 2.1.2.10), encoded by WP_014375886.1 or WP_014377282.1.
Subsystem: One carbon pool by folate

- H2O + Tryptophanyl-beta-D-glucuronide → D-Glucuronate + H+ + L-Tryptophan in the cytosol. Beta-glucuronidase (tryptophanyl), no gene assigned.
- L-Tryptophan + UDP-D-glucuronate ⇌ UDP + Tryptophanyl-beta-D-glucuronide in the cytosol. Glucuronosyltransferase (tryptophanyl), no gene assigned.
Subsystem: Galactose metabolism

- ATP + (R)-Glycerate → 3-Phospho-D-glycerate + ADP + H+ in the cytosol. Glycerate kinase (EC 2.7.1.31), encoded by WP_014374040.1.
- ATP + CoA + Oxalate → AMP + Oxalyl-CoA + Diphosphate in the cytosol. OXACOAL (EC 6.2.1.8), no gene assigned.
Subsystem: Glyoxylate Metabolism

- (R)-S-Lactoylglutathione ⇌ Reduced glutathione + Methylglyoxal in the cytosol. Glyoxalase I; Ni-dependent (EC 4.4.1.5), no gene assigned.
Subsystem: Calvin cycle/Pentose phosphate pathway

- 2 Reduced glutathione + Hydrogen peroxide → Oxidized glutathione + 2 H2O in the cytosol. Glutathione peridoxase (EC 1.11.1.9), encoded by WP_014378413.1.
Subsystem: Glutathione metabolism

- Hydroxymethylglutaryl CoA → Acetoacetate + Acetyl-CoA in the cytosol. Hydroxymethylglutaryl-CoA lyase (EC 4.1.3.4), encoded by WP_014378626.1.
Subsystem: Terpenoid backbone biosynthesis

- Isocitrate + NAD+ ⇌ 2-Oxoglutarate + CO2 + NADH in the cytosol. Isocitrate dehydrogenase (NAD) (EC 1.1.1.41), encoded by WP_014377113.1.
Subsystem: Citrate cycle (TCA cycle)

- Potassium [cytosol] + H+ [extracellular space] → H+ [cytosol] + Potassium [extracellular space]. Potassium transport out via proton antiport, encoded by WP_014374372.1 or WP_014374373.1 or WP_014374374.1 or WP_014374377.1.
Subsystem: Channel-type facilitator

- H2O + Maltose → 2 D-Glucose in the cytosol. Alpha glucosidase (EC 3.2.1.20), encoded by WP_014375159.1 or WP_014378407.1.
- Maltose + Phosphate → D-Glucose + Beta D Glucose 1 phosphate in the cytosol. Maltose phosphorylase (EC 2.4.1.8), encoded by WP_014376391.1.
Subsystem: Starch and sucrose metabolism

- D-Glucose 6-phosphate → 1D-myo-Inositol 1-phosphate in the cytosol. Myo Inositol 1 phosphate synthase (EC 5.5.1.4), encoded by WP_014376683.1 or WP_014378686.1.
Subsystem: Inositol phosphate metabolism

- Maltoheptaose → Maltooligosyltrehalose in the cytosol. MOTS, encoded by WP_014377003.1.
- H2O + Maltooligosyltrehalose → Maltopentaose + Trehalose in the cytosol. MOTH, encoded by WP_014377004.1.
Subsystem: Sugar Metabolism

- 3 H+ [cytosol] + NADH [cytosol] + Ubiquinone [cytosol] → NAD+ [cytosol] + 2 H+ [extracellular space] + Ubiquinol [cytosol]. NADH dehydrogenase, encoded by WP_083878075.1.
- FADH2 + Ubiquinone → FAD + Ubiquinol in the cytosol. Succinate dehydrogenase cytochrome b, encoded by WP_014376327.1.
Subsystem: Energy Metabolism

- H+ + Nicotinate + 5-Phospho-alpha-D-ribose 1-diphosphate → Nicotinate D-ribonucleotide + Diphosphate in the cytosol. NAPRTase (EC 2.4.2.11), encoded by WP_014375003.1.
Subsystem: Nicotinate and nicotinamide metabolism

- ATP + IDP → ADP + ITP in the cytosol. Nucleoside diphosphate kinase  ATPIDP (EC 2.7.4.6), encoded by WP_014375364.1.
Subsystem: Purine metabolism

- H+ + Ammonia ⇌ Ammonium in the cytosol. Ammomnium proton dissociation, spontaneous (no gene).
Subsystem: Other

- ATP + H2O → ADP + H+ + Phosphate in the cytosol. Nucleoside-triphosphatase (ATP) (EC 3.6.4.9), encoded by WP_014376438.1 or WP_014377715.1 or WP_014378343.1.
- ATP + H2O → ADP + H+ + Phosphate in the cytosol. ATP maintenance requirement (EC 3.6.1.15, 3.6.1.3, 3.6.1.5), spontaneous (no gene).
Subsystem: Biomass and maintenance functions

- H+ + Pyruvate + Lipoamide → CO2 + S-Acetyldihydrolipoamide in the cytosol. Pyruvate dehydrogenase (lipoamide) (EC 1.2.4.1), encoded by WP_014378378.1 and WP_051005250.1.
- CoA + S-Acetyldihydrolipoamide ⇌ Acetyl-CoA + Dihydrolipoamide in the cytosol. Pyruvate dehydrogenase (dihydrolipoamide) reversible (EC 2.3.1.12), encoded by WP_014378377.1.
Subsystem: Gluconeogenesis

- H2 + O2 + Phenylacetyl-CoA → 1,2-Dihydroxy-1,2-dihydrophenylacetyl-CoA in the cytosol. Phenylacetyl-CoA oxygenase/reductase, encoded by WP_014376576.1 and WP_014376577.1 and WP_014376578.1 and WP_041775746.1 and WP_041775747.1.
Subsystem: Phenylalanine metabolism

- ATP + Diphosphate → ADP + Inorganic triphosphate in the cytosol. Polyphosphate kinase, encoded by WP_014377473.1 or WP_014377539.1.
- ATP + Phosphate → ADP + Diphosphate in the cytosol. Polyphosphate kinase, encoded by WP_014377473.1.
Subsystem: Respiration

- D-4'-Phosphopantothenate + ATP + L-Cysteine → N-((R)-4-Phosphopantothenoyl)-L-cysteine + AMP + H+ + Diphosphate in the cytosol. 4'-Phosphopantothenate:L-cysteine ligase (EC 6.3.2.5), encoded by WP_014376158.1.
Subsystem: CoA Biosynthesis

- H+ [extracellular space] + Phenylpropanoate [extracellular space] ⇌ H+ [cytosol] + Phenylpropanoate [cytosol]. 3-phenylpropionate transport via proton symport, reversible, no gene assigned.
Subsystem: Putative Transporters

- O2 + Pyridoxine → Hydrogen peroxide + Pyridoxal in the cytosol. Pyridoxine oxidase (EC 1.4.3.5), encoded by WP_014374540.1.
Subsystem: Vitamin B6 metabolism

- Isochorismate + Succinic semialdehyde → 2-Succinyl-6-hydroxy-2,4-cyclohexadiene-1-carboxylate + Pyruvate in the cytosol. SHCHCS, encoded by WP_014378132.1.
- Fe2+ + Sirohydrochlorin 2 → 2 H+ + Siroheme in the cytosol. SHCHF2, encoded by WP_014374407.1.
Subsystem: Cofactor Metabolism

- Pyruvate + L-Serine ⇌ L-Alanine + Hydroxypyruvate in the cytosol. Serine-pyruvate aminotransferase (EC 2.6.1.51), encoded by WP_014376123.1.
Subsystem: Alanine, aspartate and glutamate metabolism

- H+ + NADPH + Succinyl-CoA ⇌ CoA + NADP+ + Succinic semialdehyde in the cytosol. Succinyl-coA reductase (NADPH) (EC 1.2.1.76), encoded by WP_014375517.1.
Subsystem: Oxidoreduction of electron transfer metabolites

- ATP [cytosol] + H2O [cytosol] + Sucrose [extracellular space] → ADP [cytosol] + H+ [cytosol] + Phosphate [cytosol] + Sucrose [cytosol]. Sucrose transport in via ABC transport, no gene assigned.
Subsystem: SUC transport

- DTDP-L-rhamnose + NADP+ ⇌ DTDP-4-dehydro-6-deoxy-L-mannose + H+ + NADPH in the cytosol. DTDP-4-dehydrorhamnose reductase (EC 1.1.1.133), encoded by WP_083878185.1.
Subsystem: Lipopolysaccharide biosynthesis

- Hydrogen peroxide + Reduced thioredoxin → 2 H2O + Oxidized thioredoxin in the cytosol. Hydrogen peroxide reductase (thioredoxin) (EC 1.11.1.16), encoded by (WP_014375014.1 and WP_014375699.1) or (WP_014375014.1 and WP_014378697.1) or (WP_014375014.1 and WP_083878048.1).
Subsystem: Cofactor and Prosthetic Group Metabolism

- 2-Oxoglutarate + L-Tryptophan ⇌ L-Glutamate + Indolepyruvate in the cytosol. Tryptophan transaminase (EC 2.6.1.27), encoded by WP_041775539.1 or WP_085972556.1.
Subsystem: Tryptophan metabolism

- 2 H2O + O2 + Urate → Allantoin + CO2 + Hydrogen peroxide in the cytosol. Uricase (EC 1.7.3.3), no gene assigned.
Subsystem: Nucleotides and nucleic acids